Pathway: MAPK signaling pathway - yeast - Kwoniella botswanensis
KEGG pathway kbo04011
Organism: Kwoniella botswanensis (Eukaryotes > Fungi > Basidiomycetes > Tremellomycetes)
Projected from a reference pathway through KEGG orthologs, so not all of it need apply to this organism.
Only part of this genome's gene assignments is listed here.
Class: Environmental Information Processing > Signal transduction

Interactions and regulation (reference wiring, genes placed by orthology):
  L199_000641 activates L199_007158.
  L199_007189 activates L199_000279 by phosphorylation.
  L199_000279 activates L199_004771/L199_004805 by phosphorylation.
  L199_004771/L199_004805 activates L199_007153 by phosphorylation.
  L199_003870 activates L199_007158.
  L199_004524 activates L199_005662 by phosphorylation.
  L199_005662 activates L199_006225.
  L199_006225 induces expression of L199_002248.
  L199_000641 activates L199_007158.
  L199_007158 activates L199_007189 by phosphorylation.
  L199_003151 inhibits L199_007959 by phosphorylation.
  L199_004924/L199_006702 inhibits L199_000908 by phosphorylation.
  L199_000641 activates L199_002851.

Genes:
  L199_000292 (90011279): glycerol-3-phosphate dehydrogenase (NAD+) [K00006; EC 1.1.1.8]
  L199_002248 (90013235): 1,3-beta-glucan synthase [K00706; EC 2.4.1.34]
  L199_000898 (90011885): casein kinase 1 [K02218; EC 2.7.11.1]
  L199_004924 (90015908): mitosis inhibitor protein kinase SWE1 [K03114; EC 2.7.11.1]
  L199_006702 (90017686): mitosis inhibitor protein kinase SWE1 [K03114; EC 2.7.11.1]
  L199_004771 (90015755): mitogen-activated protein kinase 1/3 [K04371; EC 2.7.11.24]
  L199_004805 (90015789): mitogen-activated protein kinase 1/3 [K04371; EC 2.7.11.24]
  L199_000641 (90011628): cell division control protein 42 [K04393]
  L199_003151 (90014136): p38 MAP kinase [K04441; EC 2.7.11.24]
  L199_005662 (90016646): mitogen-activated protein kinase 7 [K04464; EC 2.7.11.24]
  L199_006535 (90017519): Ras homolog gene family, member A [K04513]
  L199_003870 (90014854): guanine nucleotide-binding protein G(I)/G(S)/G(T) subunit beta-1 [K04536]
  L199_000908 (90011895): cyclin-dependent kinase [K04563; EC 2.7.11.22]
  L199_003357 (90014342): 3-phosphoinositide dependent protein kinase-1 [K06276; EC 2.7.11.1]
  L199_002851 (90013837): 14-3-3 protein epsilon [K06630]
  L199_004524 (90015508): mitogen-activated protein kinase kinase [K08294; EC 2.7.12.2]
  L199_007959 (90018943): ATF/CREB family transcription factor [K09051]
  L199_000585 (90011572): E3 ubiquitin-protein ligase NEDD4 [K10591; EC 2.3.2.26]
  L199_007153 (90018137): transcription factor STE12 [K11215]
  L199_000279 (90011266): mitogen-activated protein kinase kinase [K11226; EC 2.7.12.2]
  L199_007189 (90018173): mitogen-activated protein kinase kinase kinase [K11228; EC 2.7.11.25]
  L199_006225 (90017209): RNA polymerase II-associated factor 1 [K15174]
  L199_007158 (90018142): serine/threonine-protein kinase CLA4 [K19833; EC 2.7.11.1]
